Protein glycosylation in Mycobacterium celatum

Class: Protein modification. Proteins placed by automatic annotation (unreviewed entries).

Other members. Genes: AWB95_14540 (A0A1X1RPT8)
